A KEGG organism pathway
Organism: Limosilactobacillus vaginalis (Prokaryotes > Bacteria > Bacilli > Limosilactobacillus)
Genes are placed on KEGG's reference pathway by orthology. The organism may not use every step.

[Reaction sequence 1]
(1) Glycerone phosphate <=> D-Glyceraldehyde 3-phosphate. D-Glyceraldehyde 3-phosphate <=> Glycerone phosphate (R01015, EC 5.3.1.1). Catalysed by triosephosphate isomerase (TIM): LV515_01935, LV515_04105.
(2) D-Glyceraldehyde 3-phosphate <=> 3-Phospho-D-glyceroyl phosphate. D-Glyceraldehyde 3-phosphate + Orthophosphate + NAD+ <=> 3-Phospho-D-glyceroyl phosphate + NADH + H+ (R01061, EC 1.2.1.12). Catalysed by glyceraldehyde 3-phosphate dehydrogenase (phosphorylating): gap (LV515_01925).
(3) 3-Phospho-D-glyceroyl phosphate <=> 3-Phospho-D-glycerate. ATP + 3-Phospho-D-glycerate <=> ADP + 3-Phospho-D-glyceroyl phosphate (R01512, EC 2.7.2.3). Catalysed by phosphoglycerate kinase: pgk (LV515_01930).
(4) 3-Phospho-D-glycerate <=> 2-Phospho-D-glycerate. 2-Phospho-D-glycerate <=> 3-Phospho-D-glycerate (R01518, EC 5.4.2.11). Catalysed by 2,3-bisphosphoglycerate-dependent phosphoglycerate mutase: LV515_00645, LV515_01440.
(5) 2-Phospho-D-glycerate <=> Phosphoenolpyruvate. 2-Phospho-D-glycerate <=> Phosphoenolpyruvate + H2O (R00658, EC 4.2.1.11). Catalysed by enolase 1/2/3: LV515_01940.
(6) Phosphoenolpyruvate => Pyruvate. ATP + Pyruvate <=> ADP + Phosphoenolpyruvate (R00200, EC 2.7.1.40). Catalysed by pyruvate kinase: pyk (LV515_03885).

[Reaction sequence 2]
(1) Pyruvate + Thiamin diphosphate => 2-(alpha-Hydroxyethyl)thiamine diphosphate. Pyruvate + Thiamin diphosphate <=> 2-(alpha-Hydroxyethyl)thiamine diphosphate + CO2 (R00014, EC 1.2.4.1). Catalysed by pyruvate dehydrogenase E1 component subunit alpha: pdhA (LV515_03155); pyruvate dehydrogenase E1 component subunit beta: LV515_03160.
(2) 2-(alpha-Hydroxyethyl)thiamine diphosphate + Enzyme N6-(lipoyl)lysine <=> [Dihydrolipoyllysine-residue acetyltransferase] S-acetyldihydrolipoyllysine + Thiamin diphosphate (R03270, EC 1.2.4.1). Catalysed by pyruvate dehydrogenase E1 component subunit alpha: pdhA; pyruvate dehydrogenase E1 component subunit beta: LV515_03160.
(3) [Dihydrolipoyllysine-residue acetyltransferase] S-acetyldihydrolipoyllysine <=> Acetyl-CoA + Enzyme N6-(dihydrolipoyl)lysine. Acetyl-CoA + Enzyme N6-(dihydrolipoyl)lysine <=> CoA + [Dihydrolipoyllysine-residue acetyltransferase] S-acetyldihydrolipoyllysine (R02569, EC 2.3.1.12). Catalysed by pyruvate dehydrogenase E2 component (dihydrolipoyllysine-residue acetyltransferase): LV515_03165.
Alternative to steps 1-3: Pyruvate => Acetyl-CoA. Pyruvate + CoA + NAD+ <=> Acetyl-CoA + CO2 + NADH + H+ (R00209, EC 1.2.1.104). Catalysed by pyruvate dehydrogenase E1 component subunit alpha: pdhA; pyruvate dehydrogenase E1 component subunit beta: LV515_03160; dihydrolipoyl dehydrogenase: lpdA (LV515_03170); pyruvate dehydrogenase E2 component (dihydrolipoyllysine-residue acetyltransferase): LV515_03165.
(4) Enzyme N6-(dihydrolipoyl)lysine <=> Enzyme N6-(lipoyl)lysine. Enzyme N6-(dihydrolipoyl)lysine + NAD+ <=> Enzyme N6-(lipoyl)lysine + NADH + H+ (R07618, EC 1.8.1.4). Catalysed by dihydrolipoyl dehydrogenase: lpdA.

[Reaction sequence 3 (genes listed for only part of it)]
(1) alpha-D-Glucose => alpha-D-Glucose 6-phosphate. ATP + alpha-D-Glucose <=> ADP + alpha-D-Glucose 6-phosphate (R01786, EC 2.7.1.2). Catalysed by glucokinase: LV515_05805.
(2) alpha-D-Glucose 6-phosphate <=> D-Fructose 6-phosphate (R13199, EC 5.3.1.9). Catalysed by glucose-6-phosphate isomerase: LV515_00855, LV515_02105.
(3) D-Fructose 6-phosphate => D-Fructose 1,6-bisphosphate. Reaction R00756 or R05805. No gene is listed for this step.
(4) D-Fructose 1,6-bisphosphate <=> Glycerone phosphate + D-Glyceraldehyde 3-phosphate. Reaction R01068. No gene is listed for this step.
(5) Glycerone phosphate <=> D-Glyceraldehyde 3-phosphate. Reaction R01015 (LV515_01935, LV515_04105), as in step 1 of reaction sequence 1.
(6) D-Glyceraldehyde 3-phosphate <=> 3-Phospho-D-glyceroyl phosphate. Reaction R01061 (gap), as in step 2 of reaction sequence 1.
(7) 3-Phospho-D-glyceroyl phosphate <=> 3-Phospho-D-glycerate. Reaction R01512 (pgk), as in step 3 of reaction sequence 1.
(8) 3-Phospho-D-glycerate <=> 2-Phospho-D-glycerate. Reaction R01518 (LV515_00645, LV515_01440), as in step 4 of reaction sequence 1.
(9) 2-Phospho-D-glycerate <=> Phosphoenolpyruvate. Reaction R00658 (LV515_01940), as in step 5 of reaction sequence 1.
(10) Phosphoenolpyruvate => Pyruvate. Reaction R00200 (pyk), as in step 6 of reaction sequence 1.

[Further reactions]
alpha-D-Glucose <=> beta-D-Glucose (R01602, EC 5.1.3.3). Catalysed by aldose 1-epimerase: LV515_07915.
beta-D-Glucose => beta-D-Glucose 6-phosphate. ATP + beta-D-Glucose <=> ADP + beta-D-Glucose 6-phosphate (R01600, EC 2.7.1.2). Catalysed by glucokinase: LV515_05805.
alpha-D-Glucose 6-phosphate <=> beta-D-Glucose 6-phosphate (R02739, EC 5.3.1.9). Catalysed by glucose-6-phosphate isomerase: LV515_00855, LV515_02105.
alpha-D-Glucose 6-phosphate <=> beta-D-Fructose 6-phosphate (R02740, EC 5.3.1.9). Catalysed by glucose-6-phosphate isomerase: LV515_00855, LV515_02105.
(S)-Lactate <=> Pyruvate. (S)-Lactate + NAD+ <=> Pyruvate + NADH + H+ (R00703, EC 1.1.1.27). Catalysed by L-lactate dehydrogenase: LV515_03640, LV515_03715, LV515_06110, LV515_07135, LV515_09170.
Ethanol <=> Acetaldehyde. Ethanol + NAD+ <=> Acetaldehyde + NADH + H+ (R00754, EC 1.1.1.1). Catalysed by acetaldehyde dehydrogenase / alcohol dehydrogenase: adhE (LV515_01640); alcohol dehydrogenase, propanol-preferring: adhP (LV515_05155), adhP (LV515_07670), LV515_07900.
D-Glucose 1-phosphate <=> alpha-D-Glucose 6-phosphate (R00959, EC 5.4.2.2). Catalysed by phosphoglucomutase: LV515_01885.

Name of this pathway: Glycolysis / Gluconeogenesis - Limosilactobacillus vaginalis
KEGG pathway lva00010
Class: Metabolism > Carbohydrate metabolism

[Modules complete in this genome]
Glycolysis, core module involving three-carbon compounds (M00002)
Pyruvate oxidation, pyruvate => acetyl-CoA (M00307)
